L-cysteine biosynthesis in Syntrophobacter fumaroxidans MPOB

Class: Amino-acid biosynthesis. Proteins placed by automatic annotation (unreviewed entries).

Sub-pathway: L-cysteine from L-serine
Step 2 of 2: cysteine synthase (EC 2.5.1.47). Genes: Sfum_0478 (A0LFH6)
  O-acetyl-L-serine + hydrogen sulfide = L-cysteine + acetate [RHEA:14829]
